Organism: Homo sapiens

Predicted complexes listed under this subunit:
- [this subunit], GIMAP2 [hu.MAP3]
- ARFIP2, [this subunit], COASY [hu.MAP2]
- ARFIP2, [this subunit], GIMAP2 [hu.MAP3]
- ARFIP2, [this subunit] [hu.MAP2, hu.MAP3]
- ARFIP2, [this subunit], OR7D2, GIMAP2 [hu.MAP3]

Subunit: ARFIP1